Pathway: Novobiocin biosynthesis - Nocardioides anomalus
KEGG pathway nano00401
Organism: Nocardioides anomalus (Prokaryotes > Bacteria > Actinomycetota > Nocardioides)
Projected from a reference pathway through KEGG orthologs, so not all of it need apply to this organism.
Only part of this genome's gene assignments is listed here.
Class: Metabolism > Biosynthesis of other secondary metabolites

## Reactions
* L-Tyrosine <=> 3-(4-Hydroxyphenyl)pyruvate. L-Tyrosine + 2-Oxoglutarate <=> 3-(4-Hydroxyphenyl)pyruvate + L-Glutamate (R00734, EC 2.6.1.9). Catalysed by histidinol-phosphate aminotransferase: G5V58_07280, hisC (G5V58_23710).
* Prephenate => 3-(4-Hydroxyphenyl)pyruvate. Prephenate + NAD+ <=> 3-(4-Hydroxyphenyl)pyruvate + CO2 + NADH + H+ (R01728, EC 1.3.1.12). Catalysed by prephenate dehydrogenase: G5V58_12035.
